Nitrogen metabolism - Hibiscus syriacus (Rose-of-Sharon)
KEGG pathway hsyr00910
Organism: Hibiscus syriacus (Rose-of-Sharon) (Eukaryotes > Plants > Eudicots > Mallow family)
Genes are placed on KEGG's reference pathway by orthology. The organism may not use every step.
Class: Metabolism > Energy metabolism

The biological process of the nitrogen cycle is a complex interplay among different microorganisms catalyzing different reactions, where nitrogen is found in various oxidation states ranging from +5 in nitrate to -3 in ammonia. The core nitrogen cycle involves four reduction pathways and two oxidation pathways. Nitrogen fixation is the process of reducing atmospheric molecular nitrogen to ammonia, a biologically useful reduced form incorporated into amino acids and other vital compounds. The ability of fixing atmospheric nitrogen by the nitrogenase enzyme complex is present in restricted prokaryotes (diazotrophs). The other reduction pathways are assimilatory nitrate reduction and dissimilatory nitrate reduction both for conversion to ammonia, and denitrification. Denitrification is a respiration in which nitrate or nitrite is reduced as a terminal electron acceptor under low oxygen or anoxic conditions, producing gaseous nitrogen compounds (N2, NO and N2O) to the atmosphere. The two oxidation pathways are nitrification and anaerobic ammonium oxidation (anammox). Nitrification is the oxidation of ammonia (NH3) with oxygen into nitrite followed by the oxidation of nitrite into nitrate. The first step is performed by ammonia-oxidizing microorganisms (e.g., Nitrosomonas and Nitrosococcus) and the second step by nitrite-oxidizing microorganisms (e.g., Nitrobacter). Anammox is a biochemical process of oxidizing ammonium (NH4+) into dinitrogen gas (N2) using nitrite as an electron acceptor. It occurs in the anammoxosome, a membrane bound compartment inside the cytoplasm, of anammox bacteria (e.g., Planctomycetes).

## Assimilatory nitrate reduction, nitrate => ammonia (module M00531, complete in this genome)
Step 1: Nitrate => Nitrite. Nitrite + NAD+ + H2O <=> Nitrate + NADH + H+ (R00794, EC 1.7.1.1, 1.7.1.2). Catalysed by nitrate reductase (NAD(P)H): 120139827, 120155842, 120203105. Alternatively: Nitrite + NADP+ + H2O <=> Nitrate + NADPH + H+ (R00796, EC 1.7.1.2, 1.7.1.3). Catalysed by nitrate reductase (NAD(P)H): 120139827, 120155842, 120203105.
Step 2: Nitrite => Ammonia. Ammonia + 2 H2O + 6 Oxidized ferredoxin <=> Nitrite + 6 Reduced ferredoxin + 6 H+ (R00790, EC 1.7.7.1). Catalysed by ferredoxin-nitrite reductase: 120134506.

## Further reactions
- Ammonia => L-Glutamine. ATP + L-Glutamate + Ammonia <=> ADP + Orthophosphate + L-Glutamine (R00253, EC 6.3.1.2). Catalysed by glutamine synthetase: 120115913, 120128178, 120128305, 120129267, 120130495, 120134584, 120135065, 120149671, 120150771, 120153051, 120160416, 120164068, 120188325, 120194462, 120200705, 120204872, 120218232.
- L-Glutamine => L-Glutamate. 2 L-Glutamate + 2 Oxidized ferredoxin <=> L-Glutamine + 2-Oxoglutarate + 2 Reduced ferredoxin + 2 H+ (R00021, EC 1.4.7.1). Catalysed by glutamate synthase (ferredoxin): 120139779, 120216769.
- L-Glutamate <=> Ammonia. L-Glutamate + NAD+ + H2O <=> 2-Oxoglutarate + Ammonia + NADH + H+ (R00243, EC 1.4.1.3). Catalysed by glutamate dehydrogenase (NAD(P)+): 120125181, 120139474, 120150652, 120155086, 120174312, 120187098, 120189894, 120210620.
- L-Glutamate <=> Ammonia. L-Glutamate + NADP+ + H2O <=> 2-Oxoglutarate + Ammonia + NADPH + H+ (R00248, EC 1.4.1.3, 1.4.1.4). Catalysed by glutamate dehydrogenase (NAD(P)+): 120125181, 120139474, 120150652, 120155086, 120174312, 120187098, 120189894, 120210620; glutamate dehydrogenase (NADP+): 120159610, 120210242.
- L-Glutamine => L-Glutamate. 2 L-Glutamate + NAD+ <=> L-Glutamine + 2-Oxoglutarate + NADH + H+ (R00093, EC 1.4.1.14). Catalysed by glutamate synthase (NADH): 120117517, 120184088, 120206192.
- CO2 => HCO3-. HCO3- + H+ <=> CO2 + H2O (R10092, EC 4.2.1.1). Catalysed by carbonic anhydrase: 120123561, 120125380, 120130395, 120138477, 120143228, 120147765, 120171353, 120175445, 120178019, 120180254, 120186569, 120187918, 120197931, 120201401, 120212968, 120214907, 120215268, 120219202; carbonic anhydrase: 120117233, 120139837, 120151756, 120151764, 120154072, 120177829, 120179693, 120194001, 120197335, 120197336, 120198167, 120209827, 120214460, 120215482, 120217471.
- HCO3- + Cyanate => Carbamate. Cyanate + H+ + HCO3- <=> CO2 + Carbamate (R03546, EC 4.2.1.104). Catalysed by cyanate lyase: 120178494, 120213574.
- Formamide => Ammonia + Formate. Formamide + H2O <=> Formate + Ammonia (R00524, EC 3.5.1.49). Catalysed by formamidase: 120140540.

## Other genes on the map
- 120148316: high-affinity nitrate transporter 2.1-like [K02575]
- 120216089: high affinity nitrate transporter 2.5-like [K02575]

## Modules complete in this genome
- Assimilatory nitrate reduction, nitrate => ammonia (M00531)
